MapMan bin: Secondary metabolism > phenolics > flavonoid biosynthesis > flavonol glycosides > flavonol 3-O-glycosyltransferase
Species: Acer truncatum
Database: MapMan bin assignment (PLAZA 5.0)
Identifier: 9.2.2.7.1
Parent bin: Secondary metabolism > phenolics > flavonoid biosynthesis > flavonol glycosides

Genes assigned to this bin (8):
Atru.chr5.2601, Atru.chr5.2602, Atru.chr5.2605, Atru.chr5.2613, Atru.chr5.2635, Atru.chr9.460, Atru.chr9.464, Atru.chr9.465
